A KEGG organism pathway
Organism: Vollenhovia emeryi (Eukaryotes > Animals > Insects > Hymenoptera)
Derived from the reference map by orthology, which does not show that the pathway is active here.

## Reactions
3'-Phosphoadenylyl sulfate => Adenylyl sulfate. 3'-Phosphoadenylyl sulfate + H2O <=> Adenylyl sulfate + Orthophosphate (R00508, EC 3.1.3.7). Catalysed by 3'(2'), 5'-bisphosphate nucleotidase: 105566734; Golgi-resident PAP phosphatase: 105567097.
Sulfite => Sulfate. Sulfite + Oxygen + H2O <=> Sulfate + Hydrogen peroxide (R00533, EC 1.8.3.1). Catalysed by sulfite oxidase: shop (105563784).
Hydrogen sulfide => S-Sulfanylglutathione. Hydrogen sulfide + Glutathione + Quinone <=> S-Sulfanylglutathione + Hydroquinone (R11929, EC 1.8.5.8). Catalysed by eukaryotic sulfide quinone oxidoreductase: Sqor (105569030).
S-Sulfanylglutathione => Sulfite. S-Sulfanylglutathione + Oxygen + H2O <=> Glutathione + Sulfite (R08678, EC 1.13.11.18). Catalysed by sulfur dioxygenase: 105562339.
Methanethiol => Hydrogen sulfide. Methanethiol + Oxygen + H2O <=> Hydrogen sulfide + Formaldehyde + Hydrogen peroxide (R01851, EC 1.8.3.4). Catalysed by methanethiol oxidase: 105562952.

This pathway is Sulfur metabolism - Vollenhovia emeryi.
KEGG pathway vem00920
Class: Metabolism > Energy metabolism

Sulfur is an essential element for life and the metabolism of organic sulfur compounds plays an important role in the global sulfur cycle. Sulfur occurs in various oxidation states ranging from +6 in sulfate to -2 in sulfide (H2S). Sulfate reduction can occur in both an energy consuming assimilatory pathway and an energy producing dissimilatory pathway. The assimilatory pathway, which is found in a wide range of organisms, produces reduced sulfur compounds for the biosynthesis of S-containing amino acids and does not lead to direct excretion of sulfide. In the dissimilatory pathway, which is restricted to obligatory anaerobic bacterial and archaeal lineages, sulfate (or sulfur) is the terminal electron acceptor of the respiratory chain producing large quantities of inorganic sulfide. Both pathways start from the activation of sulfate by reaction with ATP to form adenylyl sulfate (APS). In the assimilatory pathway APS is converted to 3'-phosphoadenylyl sulfate (PAPS) and then reduced to sulfite, and sulfite is further reduced to sulfide by the assimilatory sulfite reductase. In the dissimilatory pathway APS is directly reduced to sulfite, and sulfite is further reduced to sulfide by the dissimilatory sulfite reductase. The capacity for oxidation of sulfur is quite widespread among bacteria and archaea, comprising phototrophs and chemolithoautotrophs. The SOX (sulfur-oxidation) system is a well-known sulfur oxidation pathway and is found in both photosynthetic and non-photosynthetic sulfur-oxidizing bacteria. Green sulfur bacteria and purple sulfur bacteria carry out anoxygenic photosynthesis with reduced sulfur compounds such as sulfide and elemental sulfur, as well as thiosulfate (in some species with the SOX system), as the electron donor for photoautotrophic growth. In some chemolithoautotrophic sulfur oxidizers (such as Thiobacillus denitrificans), it has been suggested that dissimilatory sulfur reduction enzymes operate in the reverse direction, forming a sulfur oxidation pathway from sulfite to APS and then to sulfate.
